AMP biosynthesis via salvage pathway in Halomonas cerina

Class: Purine metabolism. Proteins placed by automatic annotation (unreviewed entries).

Sub-pathway: AMP from ADP
Step 1 of 1: adenylate kinase (EC 2.7.4.3). Genes: adk (FHR94_001862, A0A839V9A4)
  AMP + ATP = 2 ADP [RHEA:12973]

Sub-pathway: AMP from adenine
Step 1 of 1: adenine phosphoribosyltransferase (EC 2.4.2.7). Genes: apt (FHR94_000133, A0A839V570)
  AMP + diphosphate = 5-phospho-alpha-D-ribose 1-diphosphate + adenine [RHEA:16609]
